Organism: Saccharum spontaneum
Source: MapMan bin assignment (PLAZA 5.0)

Genes assigned to this bin (4):
Sspon.06G0019870-1B Sspon.06G0019870-1P Sspon.06G0026270-1B Sspon.06G0028320-2D

MapMan bin: RNA processing > mRNA sequestration > mRNA-binding regulatory factor (UBP1)
Identifier: 16.8.3
Parent bin: RNA processing > mRNA sequestration
